Dickeya dianthicola 16SBJ16

Carbohydrate-active enzymes of this genome, by CAZy family (locus or protein name [GenBank protein]).
Taxonomy ID: 204039
Lineage: cellular organisms; Bacteria; Pseudomonadati; Pseudomonadota; Gammaproteobacteria; Enterobacterales; Pectobacteriaceae; Dickeya
Glycoside Hydrolases (GH) in 50 proteins; GlycosylTransferases (GT) in 41 proteins; Polysaccharide Lyases (PL) in 18 proteins; Carbohydrate Esterases (CE) in 7 proteins; Carbohydrate-Binding Modules (CBM) in 11 proteins

GH1
  JRZ83_18090 [QVH41688.1]
  JRZ83_18085 [QVH41687.1]
  JRZ83_18125 [QVH41695.1]
  JRZ83_01965 [QVH42775.1]
  JRZ83_12965 (AscB) [QVH40816.1]
GH2
  JRZ83_07535 [QVH43747.1]
GH3
  JRZ83_13290 (NagZ) [QVH40874.1]
  JRZ83_09150 [QVH44029.1]
  JRZ83_08920 (BglX) [QVH43991.1]
GH5
  JRZ83_04500 [QVH43219.1]
GH5+CBM5
  JRZ83_13815 [QVH40968.1]
GH8
  JRZ83_21375 [QVH42276.1]
GH19
  JRZ83_20235 [QVH42082.1]
  JRZ83_14830 [QVH44617.1]
GH23
  JRZ83_19095 (SltY) [QVH41874.1]
  JRZ83_16460 (MltF) [QVH41420.1]
  JRZ83_16020 [QVH41345.1]
  JRZ83_05075 (MltC) [QVH43312.1]
GH23+CBM50+CBM50
  JRZ83_16895 (MltD) [QVH41490.1]
GH24
  JRZ83_15970 [QVH41336.1]
GH28
  JRZ83_20820 [QVH42188.1]
  JRZ83_06015 [QVH43484.1]
  JRZ83_20815 [QVH42187.1]
GH31
  JRZ83_13260 [QVH40868.1]
GH32
  JRZ83_11180 [QVH44405.1]
  JRZ83_01815 [QVH42745.1]
GH33
  JRZ83_18515 [QVH41767.1]
GH36
  JRZ83_07970 [QVH43823.1]
GH42
  JRZ83_15410 [QVH41239.1]
GH43+CBM91
  JRZ83_03730 [QVH43082.1]
GH53
  JRZ83_15415 [QVH41240.1]
GH73
  JRZ83_13665 (FlgJ) [QVH40941.1]
GH77
  JRZ83_20425 (MalQ) [QVH42118.1]
GH91
  JRZ83_11170 [QVH44403.1]
GH102
  JRZ83_05195 (MltA) [QVH43333.1]
GH103
  JRZ83_03815 (MltB) [QVH43098.1]
  JRZ83_11880 [QVH40631.1]
GH104
  JRZ83_13830 [QVH40971.1]
GH105
  JRZ83_18440 [QVH41752.1]
  JRZ83_17735 [QVH41624.1]
GH186
  JRZ83_13455 [QVH44596.1]
GHnc
  JRZ83_04825 [QVH43270.1]
  JRZ83_04790 [QVH44477.1]
  JRZ83_14060 [QVH41006.1]
  JRZ83_07430 [QVH43729.1]
  JRZ83_13340 (MltG) [QVH40884.1]
GT1
  JRZ83_04175 [QVH43160.1]
  JRZ83_14365 [QVH41051.1]
GT2
  JRZ83_06905 [QVH43639.1]
  JRZ83_00765 [QVH42563.1]
  JRZ83_13450 (MdoH) [QVH40904.1]
  JRZ83_02695 [QVH42900.1]
  JRZ83_06935 [QVH43645.1]
  JRZ83_08690 [QVH43949.1]
  JRZ83_06940 [QVH43646.1]
  JRZ83_21980 [QVH42380.1]
  JRZ83_21395 (BcsA) [QVH42280.1]
  JRZ83_06945 [QVH43647.1]
  JRZ83_22115 (ArnC) [QVH44714.1]
GT4
  JRZ83_02705 [QVH42901.1]
  JRZ83_00790 [QVH42567.1]
  JRZ83_19325 [QVH41919.1]
  JRZ83_02700 [QVH44449.1]
  JRZ83_00775 [QVH42564.1]
GT5
  JRZ83_20460 (GlgA) [QVH42125.1]
GT9
  JRZ83_00795 (RfaQ) [QVH42568.1]
  JRZ83_00780 [QVH42565.1]
  JRZ83_00800 (RfaC) [QVH42569.1]
  JRZ83_00805 (RfaF) [QVH42570.1]
GT19
  JRZ83_05355 (LpxB) [QVH43365.1]
GT26
  JRZ83_20745 (RffM) [QVH42174.1]
GT28
  JRZ83_18695 (MurG) [QVH41798.1]
GT30
  JRZ83_00770 (WaaA) [QVH44422.1]
GT35
  JRZ83_20455 (GlgP) [QVH42124.1]
  JRZ83_20430 (MalP) [QVH42119.1]
GT41
  JRZ83_13560 [QVH40921.1]
GT51
  JRZ83_01630 (MtgA) [QVH42711.1]
  JRZ83_16740 (MrcB) [QVH41463.1]
  JRZ83_20345 (MrcA) [QVH42102.1]
GT56
  JRZ83_20755 [QVH42176.1]
GT81
  JRZ83_10890 [QVH44351.1]
GT83
  JRZ83_22130 (ArnT) [QVH42409.1]
GT84+GH189+GH94
  JRZ83_07985 [QVH43826.1]
GT119
  JRZ83_06360 (MrdB) [QVH43548.1]
  JRZ83_18700 (FtsW) [QVH41799.1]
GT120
  JRZ83_20750 (WzyE) [QVH42175.1]
GT121
  JRZ83_00785 [QVH42566.1]
PL1
  JRZ83_20260 [QVH42087.1]
  JRZ83_16420 [QVH41413.1]
  JRZ83_20270 [QVH42089.1]
  JRZ83_16415 [QVH41412.1]
  JRZ83_15935 (fragment) [QVH44630.1]
  JRZ83_20265 [QVH42088.1]
  JRZ83_02950 [QVH42945.1]
PL2
  JRZ83_11440 [QVH40561.1]
PL3
  JRZ83_11225 [QVH40525.1]
  JRZ83_15450 [QVH41244.1]
PL4
  JRZ83_10785 [QVH44331.1]
  JRZ83_04415 [QVH43205.1]
PL9
  JRZ83_09960 [QVH44174.1]
  JRZ83_21920 [QVH42370.1]
  JRZ83_13820 [QVH40969.1]
PL22
  JRZ83_11555 [QVH40582.1]
PL26
  JRZ83_08070 [QVH43841.1]
PL38
  JRZ83_01635 [QVH42712.1]
CE2
  JRZ83_12900 [QVH40808.1]
CE4
  JRZ83_17465 (PuuE) [QVH41580.1]
CE8
  JRZ83_16430 [QVH41415.1]
  JRZ83_09065 [QVH44018.1]
CE9
  JRZ83_06500 (NagA) [QVH43568.1]
CE11
  JRZ83_18670 (LpxC) [QVH41793.1]
CE12
  JRZ83_16425 [QVH41414.1]
CBM48+GH13
  JRZ83_20475 (GlgB) [QVH42128.1]
  JRZ83_20470 (GlgX) [QVH42127.1]
CBM50
  JRZ83_17640 (NlpD) [QVH44659.1]
  JRZ83_10305 (MepM) [QVH44240.1]
CBM50+CBM50
  JRZ83_19265 (AmiB) [QVH41908.1]
CBM63
  JRZ83_04495 [QVH43218.1]
  JRZ83_10925 [QVH44550.1]
CBM108
  JRZ83_08945 [QVH43996.1]